A KEGG organism pathway
Organism: Flaviflexus ciconiae (Prokaryotes > Bacteria > Actinomycetota > Flaviflexus)
Genes are placed on KEGG's reference pathway by orthology. The organism may not use every step.

Reaction sequence 1
1) D-Glucose 1-phosphate => dTDP-glucose. dTTP + D-Glucose 1-phosphate <=> Diphosphate + dTDP-glucose (R02328, EC 2.7.7.24). Catalysed by glucose-1-phosphate thymidylyltransferase: rfbA (EJ997_00290).
2) dTDP-glucose => dTDP-4-oxo-6-deoxy-D-glucose. dTDP-glucose <=> dTDP-4-oxo-6-deoxy-D-glucose + H2O (R06513, EC 4.2.1.46). Catalysed by dTDP-glucose 4,6-dehydratase: rfbB (EJ997_00220).
3) dTDP-4-oxo-6-deoxy-D-glucose <=> dTDP-4-dehydro-beta-L-rhamnose (R06514, EC 5.1.3.13). Catalysed by dTDP-4-dehydrorhamnose 3,5-epimerase: EJ997_00280; dTDP-4-dehydrorhamnose 3,5-epimerase/reductase: EJ997_04745.
4) dTDP-4-dehydro-beta-L-rhamnose => dTDP-L-rhamnose. dTDP-L-rhamnose + NADP+ <=> dTDP-4-dehydro-beta-L-rhamnose + NADPH + H+ (R02777, EC 1.1.1.133). Catalysed by dTDP-4-dehydrorhamnose reductase: rfbD (EJ997_00285); dTDP-4-dehydrorhamnose 3,5-epimerase/reductase: EJ997_04745.

Reaction sequence 2
1) UDP-N-acetyl-alpha-D-glucosamine => UDP-2-acetamido-2,6-dideoxy-beta-L-arabino-hexos-4-ulose. UDP-N-acetyl-alpha-D-glucosamine <=> UDP-2-acetamido-2,6-dideoxy-beta-L-arabino-hexos-4-ulose + H2O (R09697, EC 4.2.1.115). Catalysed by UDP-N-acetylglucosamine 4,6-dehydratase: EJ997_04870.
2) UDP-2-acetamido-2,6-dideoxy-beta-L-arabino-hexos-4-ulose <=> UDP-2-acetamido-2,6-dideoxy-beta-L-lyxo-4-hexulose (R12553, EC 1.1.1.367). Catalysed by UDP-2-acetamido-2,6-beta-L-arabino-hexul-4-ose reductase: EJ997_04865.
3) UDP-2-acetamido-2,6-dideoxy-beta-L-lyxo-4-hexulose => UDP-2-acetamido-2,6-dideoxy-beta-L-talose. UDP-2-acetamido-2,6-dideoxy-beta-L-lyxo-4-hexulose + NADPH + H+ <=> UDP-2-acetamido-2,6-dideoxy-beta-L-talose + NADP+ (R12552, EC 1.1.1.367). Catalysed by UDP-2-acetamido-2,6-beta-L-arabino-hexul-4-ose reductase: EJ997_04865.
4) UDP-2-acetamido-2,6-dideoxy-beta-L-talose <=> UDP-N-acetyl-beta-L-fucosamine (R10676, EC 5.1.3.28). Catalysed by UDP-N-acetyl-L-fucosamine synthase: EJ997_04860.

Reaction sequence 3
1) UDP-N-acetyl-alpha-D-glucosamine <=> UDP-N-acetyl-D-mannosamine (R00420, EC 5.1.3.14). Catalysed by UDP-N-acetylglucosamine 2-epimerase (non-hydrolysing): EJ997_03165.
2) UDP-N-acetyl-D-mannosamine => UDP-N-acetyl-D-mannosaminouronate. UDP-N-acetyl-D-mannosamine + 2 NAD+ + H2O <=> UDP-N-acetyl-D-mannosaminouronate + 2 NADH + 2 H+ (R03317, EC 1.1.1.336). Catalysed by UDP-N-acetyl-D-mannosaminuronic acid dehydrogenase: EJ997_03200, EJ997_03215.

Further reactions
UDP-glucose => UDP-glucuronate. UDP-glucose + H2O + 2 NAD+ <=> UDP-glucuronate + 2 NADH + 2 H+ (R00286, EC 1.1.1.22). Catalysed by UDPglucose 6-dehydrogenase: EJ997_00225.
D-Mannose 1-phosphate <=> GDP-mannose. GTP + D-Mannose 1-phosphate <=> Diphosphate + GDP-mannose (R00885, EC 2.7.7.13). Catalysed by mannose-1-phosphate guanylyltransferase: EJ997_05670.
D-Glucose 1-phosphate <=> UDP-glucose. UTP + D-Glucose 1-phosphate <=> Diphosphate + UDP-glucose (R00289, EC 2.7.7.9). Catalysed by UTP--glucose-1-phosphate uridylyltransferase: EJ997_02690.
N-Acetyl-alpha-D-glucosamine 1-phosphate => UDP-N-acetyl-alpha-D-glucosamine. UTP + N-Acetyl-alpha-D-glucosamine 1-phosphate <=> Diphosphate + UDP-N-acetyl-alpha-D-glucosamine (R00416, EC 2.7.7.23). Catalysed by bifunctional UDP-N-acetylglucosamine pyrophosphorylase / glucosamine-1-phosphate N-acetyltransferase: EJ997_12210.

Other genes on the map
EJ997_00255: NAD-dependent epimerase/dehydratase family protein [K01784; EC 5.1.3.2]
manA (EJ997_11085): mannose-6-phosphate isomerase, class I [K01809; EC 5.3.1.8]
EJ997_05630: phospho-sugar mutase [K01840; EC 5.4.2.8]

Name of this pathway: O-Antigen nucleotide sugar biosynthesis - Flaviflexus ciconiae
KEGG pathway flh00541
Class: Metabolism > Glycan biosynthesis and metabolism

Modules complete in this genome
dTDP-L-Rha biosynthesis, Glc-1P => dTDP-L-Rha (M00793)
UDP-L-FucNAc biosynthesis, UDP-GlcNAc => UDP-L-FucNAc (M00923)
UDP-ManNAcA biosynthesis, UDP-GlcNAc => UDP-ManNAcA (M01014)
